Phosphotransferase system (PTS) - Coprococcus sp. ART55/1
KEGG pathway coo02060
Organism: Coprococcus sp. ART55/1 (Prokaryotes > Bacteria > Clostridia > Coprococcus)
Projected from a reference pathway through KEGG orthologs, so not all of it need apply to this organism.
Class: Environmental Information Processing > Membrane transport

The phosphoenolpyruvate (PEP)-dependent phosphotransferase system (PTS) is a major mechanism used by bacteria for uptake of carbohydrates, particularly hexoses, hexitols, and disaccharides, where the source of energy is from PEP. The PTS consists of two general components, enzyme I (EI) and histidine phosphocarrier protein (HPr), and of membrane-bound sugar specific permeases (enzymes II). Each enzyme II (EII) complex consists of one or two hydrophobic integral membrane domains (domains C and D) and two hydrophilic domains (domains A and B). EII complexes may exist as distinct proteins or as a single multidomain protein. The PTS catalyzes the uptake of carbohydrates and their conversion into their respective phosphoesters during transport. There are four successive phosphoryl transfers in the PTS. Initial autophosphorylation of EI, using PEP as a substrate, is followed by transfer of the phosphoryl group from EI to HPr. EIIA catalyzes the self-phosphoryl transfer from HPr after which the phosphoryl group is transferred to histidine or cysteine residues of EIIB. The sugar is transported through the membrane-bound EIIC and is phosphorylated by the appropriate sugar-specific EIIB.

Interactions and regulation (reference wiring, genes placed by orthology):
- Key: -> activation, -| inhibition, => induced expression, =| repressed expression, --- binding, -+- dissociation, ..> indirect effect, -/- lost interaction, ... state change.
- CCU_00670 [ptsH] group (CCU_00670 [ptsH], CCU_13510 [ptsH], CCU_20710 [ptsH], CCU_20720 [ptsH]) -> CCU_13520 [fruA] (phosphorylation)
- CCU_13530 [fruK] is linked to beta-D-Fructose 1,6-bisphosphate (relation type not given)

Genes:
- CCU_00670: PTS HPr component phosphorylation site. [K02784]
- CCU_13510: Phosphotransferase System HPr (HPr) Family [K02784]
- CCU_20710: PTS HPr component phosphorylation site. [K02784]
- CCU_20720: PTS HPr component phosphorylation site. [K02784]
- CCU_13520: PTS system D-fructose-specific IIA component (F1P-forming), Frc family (TC 4.A.2.1.4)/PTS system D-fructose-specific IIB component (F1P-forming), Frc family (TC 4.A.2.1.4)/PTS system D-fructose-specific IIC component (F1P-forming), Frc family (TC 4.A.2.1.4) [K02770; EC 2.7.1.202]
- CCU_13530: fructose-1-phosphate kinase [K00882; EC 2.7.1.56]
